LPS O-antigen biosynthesis in Pseudomonas anguilliseptica

Class: Bacterial outer membrane biogenesis. Proteins placed by automatic annotation (unreviewed entries).

Member: dTDP-4-dehydrorhamnose reductase (EC 1.1.1.133). Genes: SAMN05421553_0934 (A0A1H4SXR5), SAMN05421553_1208 (A0A1H4U8Q4), SAMN05421553_4778 (A0A1H5ISA2)
  dTDP-beta-L-rhamnose + NADP(+) = dTDP-4-dehydro-beta-L-rhamnose + NADPH + H(+) [RHEA:21796]
